Glutathione biosynthesis in Pelagirhabdus alkalitolerans

Class: Sulfur metabolism. Proteins placed by automatic annotation (unreviewed entries).

Sub-pathway: glutathione from L-cysteine and L-glutamate
Step 1 of 2: glutamate--cysteine ligase (EC 6.3.2.2). Genes: SAMN05421734_10476 (A0A1G6ILP3)
  L-cysteine + L-glutamate + ATP = gamma-L-glutamyl-L-cysteine + ADP + phosphate + H(+) [RHEA:13285]
